Organism: Mus musculus (translated from human by orthology)

Regulation collected from pathway and interaction resources:
- Binding partners, no direction known: Smad1 [HPRD, SPIKE; PMID 15231748]

Target: Ankrd27
Identifier: Q3UMR0
Protein name: Ankyrin repeat domain-containing protein 27